A KEGG organism pathway
Organism: Mycteria americana (wood stork) (Eukaryotes > Animals > Birds > other Neoaves)
Projected from a reference pathway through KEGG orthologs, so not all of it need apply to this organism.
Only part of this genome's gene assignments is listed here.

## Reaction sequence 1
(1) 3-Phospho-D-glycerate <=> 3-Phosphonooxypyruvate. 3-Phospho-D-glycerate + NAD+ <=> 3-Phosphonooxypyruvate + NADH + H+ (R01513, EC 1.1.1.95). Catalysed by D-3-phosphoglycerate dehydrogenase / 2-oxoglutarate reductase: PHGDH (142412582).
(2) 3-Phosphonooxypyruvate <=> O-Phospho-L-serine. O-Phospho-L-serine + 2-Oxoglutarate <=> 3-Phosphonooxypyruvate + L-Glutamate (R04173, EC 2.6.1.52). Catalysed by phosphoserine aminotransferase: PSAT1 (142421573).
(3) O-Phospho-L-serine => L-Serine. O-Phospho-L-serine + H2O <=> L-Serine + Orthophosphate (R00582, EC 3.1.3.3). Catalysed by phosphoserine phosphatase: PSPH (142417479).

## Reaction sequence 2
(1) Choline => Betaine aldehyde. Choline + Acceptor <=> Betaine aldehyde + Reduced acceptor (R01025, EC 1.1.99.1). Catalysed by choline dehydrogenase: CHDH (142415562).
(2) Betaine aldehyde => Betaine. Betaine aldehyde + NAD+ + H2O <=> Betaine + NADH + 2 H+ (R02565, EC 1.2.1.8). Catalysed by aldehyde dehydrogenase family 7 member A1: ALDH7A1 (142421913). Alternatively: Betaine aldehyde + NADP+ + H2O <=> Betaine + NADPH + 2 H+ (R02566, EC 1.2.1.8). Catalysed by aldehyde dehydrogenase family 7 member A1: ALDH7A1.

## Reaction sequence 3
(1) Glycine + Lipoylprotein <=> [Protein]-S8-aminomethyldihydrolipoyllysine + CO2 (R03425, EC 1.4.4.2). Catalysed by glycine cleavage system P protein (glycine dehydrogenase): GLDC (142421939).
(2) [Protein]-S8-aminomethyldihydrolipoyllysine + Tetrahydrofolate <=> Dihydrolipoylprotein + 5,10-Methylenetetrahydrofolate + Ammonia (R04125, EC 2.1.2.10). Catalysed by glycine cleavage system T protein (aminomethyltransferase): AMT (142415423).
(3) Dihydrolipoylprotein => Lipoylprotein. Dihydrolipoylprotein + NAD+ <=> Lipoylprotein + NADH + H+ (R03815, EC 1.8.1.4). Catalysed by dihydrolipoyl dehydrogenase: DLD (142404965).
(4) From the substrate of step 2: Glycine + Tetrahydrofolate => Ammonia + 5,10-Methylenetetrahydrofolate. Glycine + Tetrahydrofolate + NAD+ <=> 5,10-Methylenetetrahydrofolate + Ammonia + CO2 + NADH + H+ (R01221, EC 1.4.1.27). Catalysed by glycine cleavage system P protein (glycine dehydrogenase): GLDC; dihydrolipoyl dehydrogenase: DLD; glycine cleavage system T protein (aminomethyltransferase): AMT; glycine cleavage system H protein: GCSH (142414040).

## Reaction sequence 4
(1) Betaine => N,N-Dimethylglycine. Betaine + L-Homocysteine <=> N,N-Dimethylglycine + L-Methionine (R02821, EC 2.1.1.5). Catalysed by betaine-homocysteine S-methyltransferase: 142402790.
(2) N,N-Dimethylglycine => Sarcosine. N,N-Dimethylglycine + Tetrahydrofolate + Electron-transferring flavoprotein <=> Sarcosine + 5,10-Methylenetetrahydrofolate + Reduced electron-transferring flavoprotein (R01565, EC 1.5.8.4). Catalysed by dimethylglycine dehydrogenase: DMGDH (142402708).
(3) Sarcosine => Glycine. Sarcosine + Tetrahydrofolate + Electron-transferring flavoprotein <=> Glycine + 5,10-Methylenetetrahydrofolate + Reduced electron-transferring flavoprotein (R00611, EC 1.5.8.3). Catalysed by sarcosine dehydrogenase: SARDH (142418225).

## Reaction sequence 5
(1) L-Arginine => Guanidinoacetate. L-Arginine + Glycine <=> L-Ornithine + Guanidinoacetate (R00565, EC 2.1.4.1). Catalysed by glycine amidinotransferase: GATM (142411734).
(2) Guanidinoacetate => Creatine. S-Adenosyl-L-methionine + Guanidinoacetate <=> S-Adenosyl-L-homocysteine + Creatine (R01883, EC 2.1.1.2). Catalysed by guanidinoacetate N-methyltransferase: GAMT (142420443).
(3) Creatine => Phosphocreatine. ATP + Creatine <=> ADP + Phosphocreatine (R01881, EC 2.7.3.2). Catalysed by creatine kinase: CKB (142410687), CKMT1A (142411904), CKMT2 (142421807).
(4) Phosphocreatine => Creatinine. Phosphocreatine <=> Creatinine + Orthophosphate (R07420). Non-enzymatic.

## Reaction sequence 6 (genes listed for only part of it)
(1) Betaine => N,N-Dimethylglycine. Reaction R13016.
(2) N,N-Dimethylglycine => Sarcosine. Reaction R01565 (DMGDH), as in step 2 of reaction sequence 4.
(3) Sarcosine => Glycine. Sarcosine + H2O + Oxygen <=> Glycine + Formaldehyde + Hydrogen peroxide (R00610, EC 1.5.3.1). Catalysed by sarcosine oxidase / L-pipecolate oxidase: PIPOX (142417411).
(4) Glycine <=> L-Serine. 5,10-Methylenetetrahydrofolate + Glycine + H2O <=> Tetrahydrofolate + L-Serine (R00945, EC 2.1.2.1). Catalysed by glycine hydroxymethyltransferase: SHMT1 (142416223), SHMT2 (142421071).
(5) L-Serine => Pyruvate. L-Serine <=> Pyruvate + Ammonia (R00220, EC 4.3.1.17, 4.3.1.19). Catalysed by threonine dehydratase: 142411361; L-serine/L-threonine ammonia-lyase: SDSL (142416633).

## Further reactions
  L-Serine + L-Homocysteine => L-Cystathionine. L-Serine + L-Homocysteine <=> L-Cystathionine + H2O (R01290, EC 4.2.1.22). Catalysed by cystathionine beta-synthase: 142418020.
  L-Threonine <=> Glycine. L-Threonine <=> Glycine + Acetaldehyde (R00751, EC 4.1.2.48). Catalysed by threonine aldolase: 142417715.
  Glycine => Glyoxylate. Glycine + H2O + Oxygen <=> Glyoxylate + Ammonia + Hydrogen peroxide (R00366, EC 1.4.3.3). Catalysed by D-amino-acid oxidase: DAO (142416480).
  Glycine <=> Sarcosine. S-Adenosyl-L-methionine + Glycine <=> S-Adenosyl-L-homocysteine + Sarcosine (R00367, EC 2.1.1.20). Catalysed by glycine N-methyltransferase: GNMT (142407318).
  Glycine <=> L-2-Amino-3-oxobutanoic acid. Acetyl-CoA + Glycine <=> CoA + L-2-Amino-3-oxobutanoic acid (R00371, EC 2.3.1.29). Catalysed by glycine C-acetyltransferase: GCAT (142409448).
  Aminoacetone => Methylglyoxal. Aminoacetone + H2O + Oxygen <=> Methylglyoxal + Ammonia + Hydrogen peroxide (R02529, EC 1.4.3.21). Catalysed by primary-amine oxidase: 142419711.
  Glycine <=> Glyoxylate. Glycine + 2-Oxoglutarate <=> Glyoxylate + L-Glutamate (R00372, EC 2.6.1.44). Catalysed by alanine-glyoxylate transaminase / (R)-3-amino-2-methylpropionate-pyruvate transaminase: AGXT2 (142421786); alanine-glyoxylate transaminase / serine-glyoxylate transaminase / serine-pyruvate transaminase: AGXT (142413087).
  Glycine => 5-Aminolevulinate. Succinyl-CoA + Glycine <=> 5-Aminolevulinate + CoA + CO2 (R00830, EC 2.3.1.37). Catalysed by 5-aminolevulinate synthase: ALAS1 (142415757).
  Glycine <=> L-Allothreonine. L-Allothreonine <=> Glycine + Acetaldehyde (R06171, EC 4.1.2.48). Catalysed by threonine aldolase: 142417715.
  L-Threonine => 2-Oxobutanoate. L-Threonine <=> 2-Oxobutanoate + Ammonia (R00996, EC 4.3.1.19). Catalysed by threonine dehydratase: 142411361; L-serine/L-threonine ammonia-lyase: SDSL.
  L-Threonine => L-2-Amino-3-oxobutanoic acid. L-Threonine + NAD+ <=> L-2-Amino-3-oxobutanoic acid + NADH + H+ (R01465, EC 1.1.1.103). Catalysed by threonine 3-dehydrogenase: 142407939.
  L-Serine <=> Hydroxypyruvate. L-Serine + Pyruvate <=> Hydroxypyruvate + L-Alanine (R00585, EC 2.6.1.51). Catalysed by alanine-glyoxylate transaminase / serine-glyoxylate transaminase / serine-pyruvate transaminase: AGXT.
  L-Serine <=> Glycine. L-Serine + Glyoxylate <=> Hydroxypyruvate + Glycine (R00588, EC 2.6.1.45). Catalysed by alanine-glyoxylate transaminase / serine-glyoxylate transaminase / serine-pyruvate transaminase: AGXT.
  L-Serine <=> D-Serine (R00589, EC 5.1.1.18). Catalysed by serine racemase: SRR (142417528).
  D-Serine <=> Pyruvate. D-Serine <=> Pyruvate + Ammonia (R00221, EC 4.3.1.18). Catalysed by D-serine ammonia-lyase: 142406542.
  L-Serine => L-Cysteine. L-Serine + Hydrogen sulfide <=> L-Cysteine + H2O (R00891, EC 4.2.1.22). Catalysed by cystathionine beta-synthase: 142418020.
  D-Glycerate <=> Hydroxypyruvate. D-Glycerate + NAD+ <=> Hydroxypyruvate + NADH + H+ (R01388, EC 1.1.1.81). Catalysed by glyoxylate/hydroxypyruvate reductase: GRHPR (142421558).
  D-Glycerate <=> Hydroxypyruvate. D-Glycerate + NADP+ <=> Hydroxypyruvate + NADPH + H+ (R01392, EC 1.1.1.79, 1.1.1.81). Catalysed by glyoxylate/hydroxypyruvate reductase: GRHPR.
  D-Glycerate => 2-Phospho-D-glycerate. D-Glycerate + ATP <=> 2-Phospho-D-glycerate + ADP (R08572, EC 2.7.1.165). Catalysed by glycerate 2-kinase: GLYCTK (142415482).
  2-Phospho-D-glycerate <=> 3-Phospho-D-glycerate (R01518, EC 5.4.2.11). Catalysed by 2,3-bisphosphoglycerate-dependent phosphoglycerate mutase: PGAM1 (142411208); bisphosphoglycerate/phosphoglycerate mutase: BPGM (142411414).

This pathway is Glycine, serine and threonine metabolism - Mycteria americana (wood stork).
KEGG pathway mame00260
Class: Metabolism > Amino acid metabolism

## Modules complete in this genome
  Serine biosynthesis, glycerate-3P => serine (M00020)
  Creatine pathway (M00047)
  Betaine biosynthesis, choline => betaine (M00555)
  Glycine cleavage system (M00621)
  Betaine metabolism, animals, betaine => glycine (M00974)
